TRNA-queuosine biosynthesis in Asaccharospora irregularis DSM 2635

Class: tRNA modification. Proteins placed by automatic annotation (unreviewed entries).

Member: preQ1 synthase (EC 1.7.1.13). Genes: queF (SAMN04488530_12227, A0A1M5QM02)
  7-aminomethyl-7-carbaguanine + 2 NADP(+) = 7-cyano-7-carbaguanine + 2 NADPH + 3 H(+) [RHEA:13409]
Member: tRNA-guanosine(34) preQ1 transglycosylase (EC 2.4.2.29). Genes: tgt (SAMN04488530_10133, A0A1M5J886)
  7-aminomethyl-7-carbaguanine + guanosine(34) in tRNA = 7-aminomethyl-7-carbaguanosine(34) in tRNA + guanine [RHEA:24104]
Member: S-adenosylmethionine:tRNA ribosyltransferase-isomerase (EC 2.4.99.17). Genes: queA (SAMN04488530_10135, A0A1M5JA11)
  7-aminomethyl-7-carbaguanosine(34) in tRNA + S-adenosyl-L-methionine = epoxyqueuosine(34) in tRNA + adenine + L-methionine + 2 H(+) [RHEA:32155]
